One subsystem of EMBL GEMs Microbulbifer donghaiensis CGMCC 1 7063, a genome-scale metabolic model of Microbulbifer donghaiensis CGMCC 1 7063: 12 reactions and 10 genes.
The model file names no subsystems; reactions are grouped by the subsystem or pathway that their identifiers have in BiGG, VMH, KEGG or MetaCyc, so a group may be only a fragment of its pathway.

1. Glucose 6-phosphate dehydrogenase, EC 1.1.1.49
   D-Glucose 6-phosphate + NADP+ <-> 6-phospho-D-glucono-1,5-lactone + H+ + NADPH  (cytosol)
   Genes: WP_073272640.1

2. 6-phosphogluconolactonase, EC 3.1.1.31
   6-phospho-D-glucono-1,5-lactone + H2O -> 6-Phospho-D-gluconate + H+  (cytosol)
   Genes: WP_073272636.1

3. 6-phosphogluconate dehydratase, EC 4.2.1.12
   6-Phospho-D-gluconate -> 2-Dehydro-3-deoxy-D-gluconate 6-phosphate + H2O  (cytosol)
   Genes: WP_073272642.1

4. 2-dehydro-3-deoxy-phosphogluconate aldolase, EC 4.1.2.55
   2-Dehydro-3-deoxy-D-gluconate 6-phosphate -> Glyceraldehyde 3-phosphate + Pyruvate  (cytosol)
   Genes: WP_073272634.1

5. Transaldolase, EC 2.2.1.2
   Glyceraldehyde 3-phosphate + Sedoheptulose 7-phosphate <-> D-Erythrose 4-phosphate + D-Fructose 6-phosphate  (cytosol)
   Genes: WP_073275143.1

6. Transketolase, EC 2.2.1.1
   D-Erythrose 4-phosphate + D-Xylulose 5-phosphate <-> D-Fructose 6-phosphate + Glyceraldehyde 3-phosphate  (cytosol)
   Genes: WP_073276399.1

7. Transketolase, EC 2.2.1.1
   Alpha-D-Ribose 5-phosphate + D-Xylulose 5-phosphate <-> Glyceraldehyde 3-phosphate + Sedoheptulose 7-phosphate  (cytosol)
   Genes: WP_073276399.1

8. Phosphogluconate dehydrogenase, EC 1.1.1.44
   6-Phospho-D-gluconate + NADP+ -> CO2 + NADPH + D-Ribulose 5-phosphate  (cytosol)
   Genes: WP_073271438.1

9. Ribulose 5-phosphate 3-epimerase, EC 5.1.3.1
   D-Ribulose 5-phosphate <-> D-Xylulose 5-phosphate  (cytosol)
   Genes: WP_073276133.1

10. Ribose-5-phosphate isomerase, EC 5.3.1.6
   Alpha-D-Ribose 5-phosphate <-> D-Ribulose 5-phosphate  (cytosol)
   Genes: WP_073276197.1

11. Glucose 6 phosphate isomerase, EC 5.3.1.9
   D-Glucose 6-phosphate <-> Beta D glucose 6 phosphate  (cytosol)
   Genes: WP_073275018.1

12. Beta-D-Glucose-6-phosphate NADP+ 1-oxoreductase, EC 1.1.1.49
   NADP+ + Beta D glucose 6 phosphate -> 6-phospho-D-glucono-1,5-lactone + H+ + NADPH  (cytosol)
   Genes: WP_073272640.1

Genes: WP_073272634.1, WP_073272642.1, WP_073272640.1, WP_073275018.1, WP_073271438.1, WP_073272636.1, WP_073276133.1, WP_073276197.1, WP_073275143.1, WP_073276399.1

Subsystem: Pentose phosphate pathway